Organism: Aegilops tauschii
Source: MapMan bin assignment (PLAZA 5.0)

Dehydrogenase (22):
AET6Gv20066300, AET6Gv20895700, AET6Gv20144700, AET2Gv20131900, AET1Gv20769200, AET7Gv20228500, AET5Gv21003800, AET3Gv20498100, AET6Gv20885000, AET6Gv20066400, AET7Gv21016900, AET5Gv20077700, AET1Gv20196700, AET1Gv20955800, AET5Gv20996600, AET6Gv20109600, AET3Gv20943100, AET5Gv20254100, AET0Gv20081800, AET7Gv20443200, AET2Gv20872900, AET6Gv20914200

MapMan bin: Nutrient uptake > nitrogen assimilation > glutamate deamination
Identifier: 25.1.5
Parent bin: Nutrient uptake > nitrogen assimilation
Child terms with annotated genes: Nutrient uptake > nitrogen assimilation > glutamate deamination > glutamate dehydrogenase (22)
